Phenylalanine metabolism - Paucibacter sp. KCTC 42545
KEGG pathway pkt00360
Organism: Paucibacter sp. KCTC 42545 (Prokaryotes > Bacteria > Betaproteobacteria > Roseateles)
Genes are placed on KEGG's reference pathway by orthology. The organism may not use every step.
Only part of this genome's gene assignments is listed here.
Class: Metabolism > Amino acid metabolism

Phenylacetate degradation, phenylaxetate => acetyl-CoA/succinyl-CoA (module M00878, partly present)
1) Phenylacetic acid => Phenylacetyl-CoA. ATP + Phenylacetic acid + CoA <=> AMP + Diphosphate + Phenylacetyl-CoA (R02539, EC 6.2.1.30). Catalysed by phenylacetate-CoA ligase: AT984_11960.
2) Phenylacetyl-CoA => 2-(1,2-Epoxy-1,2-dihydrophenyl)acetyl-CoA. Phenylacetyl-CoA + Oxygen + NADPH + H+ <=> 2-(1,2-Epoxy-1,2-dihydrophenyl)acetyl-CoA + H2O + NADP+ (R09838, EC 1.14.13.149). Catalysed by ring-1,2-phenylacetyl-CoA epoxidase subunit PaaA: AT984_11955; ring-1,2-phenylacetyl-CoA epoxidase subunit PaaB: AT984_11950; ring-1,2-phenylacetyl-CoA epoxidase subunit PaaC: AT984_11945.
3) 2-(1,2-Epoxy-1,2-dihydrophenyl)acetyl-CoA <=> 2-Oxepin-2(3H)-ylideneacetyl-CoA (R09837, EC 5.3.3.18). Catalysed by 2-(1,2-epoxy-1,2-dihydrophenyl)acetyl-CoA isomerase: AT984_11970.
4) 2-Oxepin-2(3H)-ylideneacetyl-CoA => 3-Oxo-5,6-dehydrosuberyl-CoA semialdehyde. 2-Oxepin-2(3H)-ylideneacetyl-CoA + H2O <=> 3-Oxo-5,6-dehydrosuberyl-CoA semialdehyde (R09836, EC 3.3.2.12). Catalysed by oxepin-CoA hydrolase / 3-oxo-5,6-dehydrosuberyl-CoA semialdehyde dehydrogenase: AT984_11920.
5) 3-Oxo-5,6-dehydrosuberyl-CoA semialdehyde => 3-Oxo-5,6-dehydrosuberyl-CoA. 3-Oxo-5,6-dehydrosuberyl-CoA semialdehyde + NADP+ + H2O <=> 3-Oxo-5,6-dehydrosuberyl-CoA + NADPH + H+ (R09820, EC 1.2.1.91). Catalysed by oxepin-CoA hydrolase / 3-oxo-5,6-dehydrosuberyl-CoA semialdehyde dehydrogenase: AT984_11920.
6) 3-Oxo-5,6-dehydrosuberyl-CoA => 5-Carboxy-2-pentenoyl-CoA. 3-Oxo-5,6-dehydrosuberyl-CoA + CoA <=> 5-Carboxy-2-pentenoyl-CoA + Acetyl-CoA (R09839, EC 2.3.1.223). Catalysed by 2-(1,2-epoxy-1,2-dihydrophenyl)acetyl-CoA isomerase: AT984_11970.
7) 5-Carboxy-2-pentenoyl-CoA => (3S)-3-Hydroxyadipyl-CoA. 5-Carboxy-2-pentenoyl-CoA + H2O <=> (3S)-3-Hydroxyadipyl-CoA (R06942, EC 4.2.1.17). Catalysed by enoyl-CoA hydratase: AT984_02035.
8) (3S)-3-Hydroxyadipyl-CoA => 3-Oxoadipyl-CoA. (3S)-3-Hydroxyadipyl-CoA + NAD+ <=> 3-Oxoadipyl-CoA + NADH + H+ (R06941, EC 1.1.1.157). Catalysed by 3-hydroxybutyryl-CoA dehydrogenase: AT984_16125.
9) 3-Oxoadipyl-CoA => Succinyl-CoA. Reaction R00829.

Further reactions
  trans-3-Hydroxycinnamate => trans-2,3-Dihydroxycinnamate. trans-3-Hydroxycinnamate + Oxygen + NADH + H+ <=> trans-2,3-Dihydroxycinnamate + H2O + NAD+ (R06787, EC 1.14.13.127). Catalysed by 3-(3-hydroxy-phenyl)propionate hydroxylase: AT984_13220.
  3-(3-Hydroxyphenyl)propanoic acid => 3-(2,3-Dihydroxyphenyl)propanoate. 3-(3-Hydroxyphenyl)propanoic acid + Oxygen + NADH + H+ <=> 3-(2,3-Dihydroxyphenyl)propanoate + H2O + NAD+ (R06786, EC 1.14.13.127). Catalysed by 3-(3-hydroxy-phenyl)propionate hydroxylase: AT984_13220.
  Phenylpyruvate <=> L-Phenylalanine. L-Phenylalanine + 2-Oxoglutarate <=> Phenylpyruvate + L-Glutamate (R00694, EC 2.6.1.57, 2.6.1.9). Catalysed by histidinol-phosphate aminotransferase: AT984_01525, AT984_01590; aromatic-amino-acid transaminase: AT984_07575, AT984_19320.
  D-Phenylalanine => Phenylpyruvate. D-Phenylalanine + H2O + Quinone <=> Phenylpyruvate + Ammonia + Hydroquinone (R01374, EC 1.4.5.1). Catalysed by D-amino-acid dehydrogenase: AT984_12495, AT984_19335, AT984_19885.
  Phenylpyruvate => 2-Hydroxyphenylacetate. Phenylpyruvate + Oxygen <=> 2-Hydroxyphenylacetate + CO2 (R01372, EC 1.13.11.27). Catalysed by 4-hydroxyphenylpyruvate dioxygenase: AT984_00040.
  D-Phenylalanine <=> Phenylpyruvate. D-Phenylalanine + 2-Oxoglutarate <=> Phenylpyruvate + D-Glutamate (R01582, EC 2.6.1.21). Catalysed by D-alanine transaminase: AT984_22100.
  L-Phenylalanine => N-Acetyl-L-phenylalanine. Acetyl-CoA + L-Phenylalanine <=> CoA + N-Acetyl-L-phenylalanine (R00693, EC 2.3.1.53). Catalysed by L-phenylalanine/L-methionine N-acetyltransferase: AT984_13000.
  L-Phenylalanine => 2-Phenylacetamide. L-Phenylalanine + Oxygen <=> 2-Phenylacetamide + CO2 (R00698, EC 1.11.1.21). Catalysed by catalase-peroxidase: AT984_19215.
  Phenethylamine <=> Phenylacetaldehyde. Phenethylamine + Oxygen + H2O <=> Phenylacetaldehyde + Ammonia + Hydrogen peroxide (R02613, EC 1.4.3.4). Catalysed by monoamine oxidase: AT984_07970, AT984_17885.
